# RrC3261_p2 targets

Organism: Raphanus raphanistrum
Source: PlantRegMap
Method: promoter scan with the factor's binding motif, no further support

Genes with the motif in their promoter (820):
RrC10015_p1, RrC10017_p3, RrC1007_p1, RrC10097_p1, RrC1009_p3, RrC100_p3, RrC100_p8, RrC100_p9, RrC1011_p1, RrC10175_p2, RrC1018_p3, RrC1034_p1, RrC10353_p1, RrC104_p4, RrC104_p5, RrC10519_p1, RrC1055_p1, RrC10560_p1, RrC105_p6, RrC10623_p1, RrC10630_p1, RrC1063_p1, RrC10647_p1, RrC1067_p9, RrC10703_p1,
RrC1070_p3, RrC10725_p1, RrC10747_p3, RrC10795_p1, RrC10872_p1, RrC10885_p1, RrC1090_p2, RrC10916_p1, RrC10931_p2, RrC10936_p1, RrC10958_p1, RrC10993_p1, RrC1099_p6, RrC1101_p2, RrC11084_p1, RrC1108_p4, RrC1109_p3, RrC1113_p4, RrC11146_p2, RrC1114_p3, RrC11188_p1, RrC1118_p2, RrC111_p3, RrC11200_p2, RrC11229_p1,
RrC1136_p4, RrC1137_p1, RrC11388_p1, RrC1141_p2, RrC11422_p1, RrC11449_p2, RrC1146_p1, RrC11482_p1, RrC11557_p1, RrC1155_p2, RrC11565_p1, RrC115_p10, RrC1169_p4, RrC11708_p2, RrC1170_p4, RrC11767_p1, RrC1180_p2, RrC11868_p1, RrC11907_p1, RrC11942_p1, RrC11948_p1, RrC11960_p2, RrC1198_p2, RrC119_p7, RrC11_p21,
RrC12000_p1, RrC1200_p5, RrC12039_p1, RrC12042_p1, RrC1206_p4, RrC12092_p1, RrC120_p7, RrC12107_p1, RrC1213_p1, RrC12147_p1, RrC12181_p1, RrC121_p12, RrC12229_p1, RrC1222_p3, RrC1222_p4, RrC12242_p2, RrC12299_p1, RrC12336_p1, RrC123_p9, RrC12415_p1, RrC12473_p1, RrC124_p9, RrC1252_p3, RrC1252_p4, RrC12626_p2,
RrC1263_p5, RrC1266_p6, RrC12716_p1, RrC12807_p2, RrC12840_p1, RrC12843_p2, RrC12846_p2, RrC1295_p2, RrC12983_p1, RrC1303_p6, RrC13073_p2, RrC13132_p1, RrC1318_p3, RrC13229_p1, RrC13240_p2, RrC1325_p6, RrC1326_p2, RrC13271_p1, RrC13322_p1, RrC13358_p1, RrC1341_p3, RrC134_p4, RrC1351_p2, RrC13566_p1, RrC1358_p1,
RrC13688_p2, RrC13723_p1, RrC13764_p2, RrC13909_p1, RrC13_p3, RrC14017_p1, RrC14053_p2, RrC14106_p1, RrC1412_p2, RrC1424_p5, RrC14270_p1, RrC14350_p1, RrC14405_p1, RrC14426_p1, RrC1442_p2, RrC14518_p1, RrC1451_p2, RrC1451_p4, RrC14529_p1, RrC14549_p2, RrC1465_p4, RrC14683_p1, RrC1475_p4, RrC1482_p3, RrC14870_p1,
RrC148_p7, RrC148_p9, RrC14922_p1, RrC14959_p1, RrC1496_p4, RrC1496_p5, RrC14_p4, RrC1508_p1, RrC15134_p1, RrC15204_p1, RrC1520_p1, RrC15265_p2, RrC15274_p1, RrC15277_p1, RrC15470_p1, RrC154_p6, RrC155_p4, RrC155_p5, RrC15601_p1, RrC15687_p1, RrC15697_p1, RrC15718_p1, RrC1572_p4, RrC1574_p3, RrC15770_p1,
RrC15797_p2, RrC157_p10, RrC157_p11, RrC157_p2, RrC1580_p2, RrC1583_p1, RrC15977_p1, RrC15_p17, RrC16015_p1, RrC16073_p1, RrC16076_p1, RrC160_p5, RrC16130_p1, RrC16238_p1, RrC162_p4, RrC1630_p2, RrC16322_p2, RrC1641_p3, RrC1642_p3, RrC16487_p2, RrC16497_p1, RrC164_p6, RrC1653_p3, RrC1662_p1, RrC1667_p4,
RrC16700_p1, RrC16705_p1, RrC16729_p1, RrC16779_p2, RrC1677_p5, RrC1684_p2, RrC16853_p1, RrC1685_p1, RrC16865_p2, RrC1686_p2, RrC168_p7, RrC168_p8, RrC16907_p1, RrC17086_p1, RrC17125_p1, RrC1718_p1, RrC1721_p2, RrC17242_p3, RrC17246_p1, RrC1724_p6, RrC1727_p2, RrC172_p7, RrC17307_p1, RrC17308_p1, RrC17440_p1,
RrC17456_p1, RrC17465_p1, RrC174_p9, RrC17511_p1, RrC1752_p3, RrC17530_p1, RrC17582_p1, RrC1758_p4, RrC1775_p2, RrC17935_p1, RrC17_p3, RrC1800_p1, RrC1801_p3, RrC18086_p1, RrC1822_p1, RrC1825_p2, RrC1839_p2, RrC183_p6, RrC18424_p1, RrC1844_p2, RrC1854_p3, RrC1858_p1, RrC1862_p5, RrC18776_p1, RrC1885_p4,
RrC1887_p2, RrC1890_p4, RrC18938_p1, RrC189_p3, RrC19007_p1, RrC19065_p1, RrC19071_p1, RrC19086_p1, RrC19109_p1, RrC19176_p1, RrC19201_p1, RrC1922_p4, RrC1924_p3, RrC1924_p6, RrC1929_p2, RrC19483_p1, RrC19541_p1, RrC195_p7, RrC19793_p1, RrC1980_p2, RrC19947_p1, RrC19963_p1, RrC1_p13, RrC1_p21, RrC1_p22,
RrC200_p10, RrC2010_p4, RrC20185_p1, RrC20269_p1, RrC20390_p1, RrC2039_p1, RrC2047_p4, RrC204_p4, RrC2051_p1, RrC20664_p1, RrC20791_p1, RrC208_p7, RrC208_p8, RrC2090_p4, RrC209_p10, RrC2107_p1, RrC21131_p1, RrC21179_p1, RrC2120_p3, RrC2121_p4, RrC21230_p1, RrC21232_p1, RrC2127_p4, RrC2129_p3, RrC2150_p1,
RrC2174_p2, RrC2187_p1, RrC21930_p1, RrC21936_p1, RrC2204_p2, RrC22162_p1, RrC2222_p1, RrC2236_p1, RrC2236_p2, RrC2239_p2, RrC2241_p4, RrC2242_p1, RrC2249_p4, RrC224_p3, RrC224_p4, RrC2269_p1, RrC2285_p5, RrC2287_p2, RrC2289_p1, RrC228_p11, RrC23237_p1, RrC2332_p4, RrC2335_p2, RrC23396_p1, RrC233_p10,
RrC23446_p2, RrC23785_p1, RrC237_p6, RrC23827_p1, RrC23896_p2, RrC23_p3, RrC2400_p2, RrC2406_p2, RrC2408_p2, RrC2409_p3, RrC24145_p1, RrC2438_p1, RrC2446_p1, RrC244_p5, RrC244_p8, RrC24517_p2, RrC24654_p1, RrC2477_p2, RrC24798_p1, RrC247_p1, RrC24904_p1, RrC2511_p4, RrC2517_p1, RrC252_p2, RrC25300_p1,
RrC2533_p3, RrC253_p2, RrC2544_p2, RrC2560_p3, RrC2568_p1, RrC25694_p1, RrC2573_p3, RrC2583_p2, RrC25865_p1, RrC259_p4, RrC26064_p1, RrC2613_p2, RrC2624_p5, RrC2627_p3, RrC26323_p1, RrC26391_p1, RrC2649_p1, RrC264_p5, RrC26516_p1, RrC2671_p2, RrC268_p4, RrC268_p5, RrC26962_p1, RrC2725_p1, RrC272_p4,
RrC2760_p2, RrC276_p4, RrC27749_p1, RrC2822_p4, RrC28291_p1, RrC282_p1, RrC282_p6, RrC28388_p1, RrC28612_p1, RrC28733_p1, RrC287_p1, RrC2881_p2, RrC2887_p5, RrC2894_p2, RrC2896_p2, RrC28999_p1, RrC289_p2, RrC289_p4, RrC29039_p1, RrC2909_p5, RrC290_p2, RrC2914_p5, RrC29167_p1, RrC29205_p1, RrC293_p3,
RrC29448_p1, RrC2946_p1, RrC2946_p3, RrC2951_p3, RrC29588_p1, RrC2963_p3, RrC29848_p1, RrC299_p4, RrC299_p5, RrC30333_p1, RrC30424_p1, RrC3065_p1, RrC3075_p1, RrC308_p5, RrC3097_p1, RrC3101_p4, RrC310_p2, RrC3143_p2, RrC314_p10, RrC314_p4, RrC315_p4, RrC316_p5, RrC3197_p1, RrC3203_p1, RrC3208_p3,
RrC32149_p1, RrC322_p7, RrC32479_p1, RrC324_p1, RrC3284_p2, RrC3285_p3, RrC3307_p2, RrC33242_p1, RrC3328_p1, RrC3346_p3, RrC3368_p1, RrC3407_p1, RrC3408_p1, RrC34219_p1, RrC3424_p1, RrC3428_p1, RrC344_p6, RrC3450_p2, RrC346_p1, RrC34_p5, RrC3510_p1, RrC3519_p2, RrC353_p10, RrC3567_p3, RrC35721_p1,
RrC3573_p1, RrC3598_p4, RrC3600_p4, RrC367_p1, RrC3693_p3, RrC36_p4, RrC37080_p1, RrC3709_p1, RrC3714_p2, RrC3722_p2, RrC37353_p1, RrC37384_p1, RrC3753_p1, RrC3754_p2, RrC3761_p1, RrC3765_p2, RrC3769_p3, RrC376_p2, RrC37778_p1, RrC377_p6, RrC3788_p1, RrC3813_p3, RrC3820_p2, RrC3825_p1, RrC3835_p2,
RrC3847_p4, RrC3850_p2, RrC3852_p2, RrC38660_p1, RrC386_p7, RrC3880_p2, RrC3894_p2, RrC389_p3, RrC394_p8, RrC3965_p1, RrC396_p8, RrC397_p4, RrC397_p5, RrC3983_p1, RrC398_p5, RrC399_p3, RrC39_p5, RrC39_p6, RrC3_p1, RrC400_p3, RrC4042_p2, RrC4134_p2, RrC41398_p1, RrC413_p7, RrC4150_p4,
RrC4155_p2, RrC4157_p3, RrC4173_p1, RrC41767_p1, RrC41895_p1, RrC4189_p1, RrC4200_p1, RrC4207_p1, RrC4226_p2, RrC4242_p3, RrC4256_p3, RrC4267_p2, RrC42801_p1, RrC4283_p4, RrC4289_p1, RrC4289_p4, RrC4292_p1, RrC4292_p2, RrC4300_p2, RrC430_p2, RrC4312_p1, RrC4343_p2, RrC4356_p2, RrC4391_p2, RrC43_p16,
RrC440_p6, RrC4424_p5, RrC4431_p3, RrC4447_p1, RrC4470_p3, RrC4470_p4, RrC4470_p5, RrC4470_p6, RrC447_p6, RrC4483_p3, RrC4483_p4, RrC4499_p3, RrC44_p9, RrC4510_p3, RrC4527_p2, RrC4541_p4, RrC4559_p2, RrC455_p5, RrC4577_p2, RrC457_p5, RrC457_p6, RrC4583_p1, RrC4583_p2, RrC4585_p2, RrC4587_p1,
RrC4591_p3, RrC4594_p1, RrC4620_p1, RrC4636_p1, RrC4648_p2, RrC465_p8, RrC467_p4, RrC4746_p5, RrC4753_p2, RrC4787_p3, RrC4793_p2, RrC4798_p2, RrC4824_p3, RrC4846_p4, RrC484_p4, RrC48677_p1, RrC486_p4, RrC4875_p2, RrC487_p3, RrC4905_p3, RrC4909_p1, RrC490_p5, RrC4918_p3, RrC4925_p4, RrC4933_p2,
RrC4948_p1, RrC496_p4, RrC4_p7, RrC5001_p4, RrC501_p7, RrC50704_p1, RrC5087_p1, RrC508_p2, RrC50_p8, RrC510_p2, RrC5113_p1, RrC5132_p1, RrC5175_p3, RrC5177_p3, RrC5212_p1, RrC5233_p1, RrC5235_p2, RrC5235_p3, RrC5238_p1, RrC5238_p2, RrC5245_p2, RrC524_p5, RrC527_p7, RrC5282_p3, RrC528_p6,
RrC52_p3, RrC531_p1, RrC5321_p1, RrC5352_p1, RrC5401_p1, RrC5442_p3, RrC5447_p2, RrC5451_p2, RrC5488_p1, RrC5491_p1, RrC5516_p1, RrC5545_p2, RrC5553_p1, RrC5580_p1, RrC561_p3, RrC5642_p3, RrC5660_p1, RrC5663_p3, RrC568_p2, RrC570_p6, RrC5740_p1, RrC5740_p2, RrC5767_p2, RrC57_p8, RrC5808_p3,
RrC5811_p1, RrC581_p3, RrC5820_p3, RrC5826_p1, RrC5863_p2, RrC58_p1, RrC5916_p2, RrC595_p4, RrC5964_p3, RrC597_p4, RrC599_p3, RrC59_p6, RrC6003_p1, RrC6007_p3, RrC6027_p4, RrC6051_p3, RrC6051_p4, RrC606_p7, RrC608_p3, RrC6099_p1, RrC6101_p1, RrC6124_p1, RrC612_p6, RrC6141_p1, RrC6226_p2,
RrC6302_p1, RrC6313_p2, RrC6325_p2, RrC6332_p1, RrC6339_p1, RrC6355_p1, RrC6356_p1, RrC6378_p3, RrC6378_p4, RrC63_p13, RrC6448_p1, RrC6478_p1, RrC647_p2, RrC648_p9, RrC6533_p1, RrC653_p3, RrC6598_p1, RrC660_p4, RrC6639_p2, RrC667_p1, RrC6710_p1, RrC6789_p2, RrC679_p1, RrC67_p7, RrC680_p6,
RrC6897_p3, RrC6947_p1, RrC694_p2, RrC6975_p1, RrC6_p10, RrC7023_p3, RrC7026_p1, RrC7034_p4, RrC7065_p1, RrC706_p5, RrC708_p1, RrC708_p2, RrC70_p4, RrC70_p5, RrC7105_p2, RrC710_p7, RrC7121_p1, RrC718_p6, RrC7228_p2, RrC7248_p1, RrC7255_p3, RrC725_p2, RrC726_p1, RrC7281_p1, RrC7281_p2,
RrC7303_p3, RrC7304_p3, RrC7316_p2, RrC7342_p2, RrC7346_p1, RrC7346_p2, RrC735_p3, RrC7369_p1, RrC7369_p2, RrC740_p2, RrC7421_p3, RrC7500_p2, RrC751_p3, RrC7561_p1, RrC756_p1, RrC7573_p2, RrC7581_p2, RrC764_p3, RrC764_p5, RrC7650_p2, RrC773_p1, RrC7748_p2, RrC7759_p2, RrC7778_p3, RrC7779_p2,
RrC778_p4, RrC7790_p1, RrC7808_p3, RrC7846_p2, RrC7859_p3, RrC785_p2, RrC7918_p1, RrC7921_p1, RrC792_p4, RrC7951_p1, RrC795_p3, RrC799_p2, RrC8002_p1, RrC8002_p2, RrC8016_p1, RrC8128_p2, RrC8182_p2, RrC8182_p3, RrC8188_p1, RrC8226_p2, RrC825_p6, RrC8278_p2, RrC8286_p2, RrC828_p5, RrC8317_p2,
RrC8323_p2, RrC835_p4, RrC841_p1, RrC8454_p1, RrC8464_p1, RrC8512_p3, RrC8537_p2, RrC857_p3, RrC8581_p2, RrC860_p1, RrC860_p3, RrC865_p2, RrC8666_p2, RrC867_p9, RrC870_p1, RrC8723_p3, RrC873_p2, RrC87_p14, RrC8807_p1, RrC880_p2, RrC8823_p1, RrC8824_p1, RrC8831_p1, RrC886_p2, RrC8870_p2,
RrC8889_p1, RrC890_p2, RrC891_p5, RrC8975_p1, RrC8995_p2, RrC8_p2, RrC9010_p1, RrC901_p1, RrC9021_p1, RrC9031_p1, RrC9059_p3, RrC908_p5, RrC908_p7, RrC9124_p2, RrC9142_p2, RrC9154_p1, RrC9158_p1, RrC9235_p1, RrC9298_p1, RrC9335_p2, RrC9352_p2, RrC9362_p1, RrC936_p2, RrC9379_p2, RrC9405_p1,
RrC9430_p2, RrC943_p4, RrC947_p4, RrC9514_p1, RrC9517_p1, RrC963_p2, RrC965_p3, RrC9660_p4, RrC9701_p1, RrC972_p1, RrC9740_p1, RrC9764_p2, RrC97_p10, RrC9857_p1, RrC9898_p1, RrC990_p5, RrC991_p3, RrC9935_p1, RrC9989_p1, RrC998_p4
